S-adenosyl-L-methionine biosynthesis in Mycolicibacterium austroafricanum

Class: Amino-acid biosynthesis. Proteins placed by automatic annotation (unreviewed entries).

Sub-pathway: S-adenosyl-L-methionine from L-methionine
Step 1 of 1: methionine adenosyltransferase (EC 2.5.1.6). Genes: metK (AELLOGFF_06030, A0A5S9R870)
  L-methionine + ATP + H2O = S-adenosyl-L-methionine + phosphate + diphosphate [RHEA:21080]
